Organism: Lotus japonicus
Source: MapMan bin assignment (PLAZA 5.0)

Genes assigned to this bin (1):
- Lj4g0004686

MapMan bin: RNA biosynthesis > organelle machinery > RNA polymerase activities > plastid-encoded RNA polymerase (PEP) complex > essential co-factor components > component PAP11/MURE
Identifier: 15.6.1.2.2.11
Parent bin: RNA biosynthesis > organelle machinery > RNA polymerase activities > plastid-encoded RNA polymerase (PEP) complex > essential co-factor components
